Organism: Bauldia litoralis. Proteins placed by automatic annotation (unreviewed entries).

Sub-pathway: L-glutamate 5-semialdehyde from L-glutamate
Step 1 of 2: glutamate 5-kinase (EC 2.7.2.11). Genes: proB (SAMN02982931_00326, A0A1G6A951)
  L-glutamate + ATP = L-glutamyl 5-phosphate + ADP [RHEA:14877]
Step 2 of 2: glutamate-5-semialdehyde dehydrogenase (EC 1.2.1.41). Genes: proA (SAMN02982931_00329, A0A1G6A973)
  L-glutamate 5-semialdehyde + phosphate + NADP(+) = L-glutamyl 5-phosphate + NADPH + H(+) [RHEA:19541]

Sub-pathway: L-proline from L-glutamate 5-semialdehyde
Step 1 of 1: pyrroline-5-carboxylate reductase (EC 1.5.1.2). Genes: proC (SAMN02982931_03704, A0A1G6DS99)
  L-proline + NADP(+) = (S)-1-pyrroline-5-carboxylate + NADPH + 2 H(+) [RHEA:14109]
  L-proline + NAD(+) = (S)-1-pyrroline-5-carboxylate + NADH + 2 H(+) [RHEA:14105]

Pathway: L-proline biosynthesis (amino-acid biosynthesis) in Bauldia litoralis.
